Shewanella_hanedai_NWS_MAG_00004__testmultiplegenomes_RAST_fbamodel_SEED_model (TheMEMOLab/SalmonMicrobialGenomeAtlas_SMGA): Histidine metabolism
Organism: Shewanella hanedai
6 reactions and 6 genes.
The model file names no subsystems; reactions are grouped by the subsystem or pathway that their identifiers have in BiGG, VMH, KEGG or MetaCyc, so a group may be only a fragment of its pathway.

1. L histidine ammonia lyase urocanate forming (rxn00867_c0), EC 4.3.1.3
   L-Histidine => NH3 + Urocanate  (cytosol_0)
   Genes: Shewanella_hanedai_NWS_MAG_00004__testmultiplegenomes.RAST.CDS.1940

2. 4,5-Dihydro-4-oxo-5-imidazolepropanoate hydro-lyase (rxn02085_c0), EC 4.2.1.49
   H+ + 4-Imidazolone-5-propanoate <=> H2O + Urocanate  (cytosol_0)
   Genes: Shewanella_hanedai_NWS_MAG_00004__testmultiplegenomes.RAST.CDS.1939

3. 4-imidazolone-5-propanoate amidohydrolase (rxn01642_c0), EC 3.5.2.7
   H2O + H+ + 4-Imidazolone-5-propanoate => N-Formimino-L-glutamate  (cytosol_0)
   Genes: Shewanella_hanedai_NWS_MAG_00004__testmultiplegenomes.RAST.CDS.1937

4. Imidazole acetaldehyde:NAD+ oxidoreductase (rxn02853_c0), EC 1.2.1.3
   H2O + NAD + Imidazole acetaldehyde => NADH + 2 H+ + 4-Imidazoleacetate  (cytosol_0)
   Genes: Shewanella_hanedai_NWS_MAG_00004__testmultiplegenomes.RAST.CDS.1314

5. N-Formimino-L-glutamate formiminohydrolase (rxn01639_c0), EC 3.5.3.8
   L-Glutamate + Formamide => H2O + N-Formimino-L-glutamate  (cytosol_0)
   Genes: Shewanella_hanedai_NWS_MAG_00004__testmultiplegenomes.RAST.CDS.2260

6. L histidine carboxy lyase histamine forming (rxn00866_c0), EC 4.1.1.22, 4.1.1.28
   H+ + L-Histidine => CO2 + Histamine  (cytosol_0)
   Genes: Shewanella_hanedai_NWS_MAG_00004__testmultiplegenomes.RAST.CDS.2004

Genes: Shewanella_hanedai_NWS_MAG_00004__testmultiplegenomes.RAST.CDS.1940, Shewanella_hanedai_NWS_MAG_00004__testmultiplegenomes.RAST.CDS.1937, Shewanella_hanedai_NWS_MAG_00004__testmultiplegenomes.RAST.CDS.1314, Shewanella_hanedai_NWS_MAG_00004__testmultiplegenomes.RAST.CDS.2260, Shewanella_hanedai_NWS_MAG_00004__testmultiplegenomes.RAST.CDS.1939, Shewanella_hanedai_NWS_MAG_00004__testmultiplegenomes.RAST.CDS.2004